Organism: Petunia axillaris
Source: MapMan bin assignment (PLAZA 5.0)

Genes assigned to this bin (1):
- Peaxi162Scf00088g01323

MapMan bin: Protein biosynthesis > ribosome biogenesis > small ribosomal subunit (SSU) > SSU processome > pre-40S ribosomal subunit nuclear assembly > assembly factor (SWA3/RH36)
Identifier: 17.1.3.2.1.14
Parent bin: Protein biosynthesis > ribosome biogenesis > small ribosomal subunit (SSU) > SSU processome > pre-40S ribosomal subunit nuclear assembly
